Pathway: Bacterial secretion system - Duganella dendranthematis
KEGG pathway dug03070
Organism: Duganella dendranthematis (Prokaryotes > Bacteria > Betaproteobacteria > Duganella)
Projected from a reference pathway through KEGG orthologs, so not all of it need apply to this organism.
Class: Environmental Information Processing > Membrane transport

[Genes]
HH213_08165: TolC family outer membrane protein [K12340]
HH213_09695: HlyD family type I secretion periplasmic adaptor subunit [K11003]
HH213_09700: peptidase domain-containing ABC transporter [K11004]
HH213_00070: general secretion pathway protein GspD [K02453]
gspD (HH213_12450): type II secretion system secretin GspD [K02453]
HH213_12465: hypothetical protein [K02452]
HH213_00100: type II secretion system F family protein [K02455]
gspF (HH213_12460): type II secretion system inner membrane protein GspF [K02455]
HH213_00060: type II secretion system protein [K02456]
HH213_00065: type II secretion system protein [K02456]
gspG (HH213_00105): type II secretion system major pseudopilin GspG [K02456]
gspG (HH213_12410): type II secretion system major pseudopilin GspG [K02456]
gspH (HH213_12415): type II secretion system minor pseudopilin GspH [K02457]
gspI (HH213_12420): type II secretion system minor pseudopilin GspI [K02458]
HH213_12425: prepilin-type N-terminal cleavage/methylation domain-containing protein [K02459]
gspK (HH213_12430): type II secretion system minor pseudopilin GspK [K02460]
HH213_12435: general secretion pathway protein GspL [K02461]
HH213_12440: type II secretion system protein M [K02462]
HH213_00095: type II/IV secretion system protein [K02454; EC 7.4.2.8]
HH213_04815: type II/IV secretion system protein [K02454; EC 7.4.2.8]
gspE (HH213_12455): type II secretion system ATPase GspE [K02454; EC 7.4.2.8]
secD (HH213_09105): protein translocase subunit SecD [K03072]
secF (HH213_09100): protein translocase subunit SecF [K03074]
secE (HH213_12765): preprotein translocase subunit SecE [K03073]
secG (HH213_01575): preprotein translocase subunit SecG [K03075]
secY (HH213_13280): preprotein translocase subunit SecY [K03076]
yajC (HH213_09110): preprotein translocase subunit YajC [K03210]
yidC (HH213_09450): membrane protein insertase YidC [K03217]
secA (HH213_16425): preprotein translocase subunit SecA [K03070; EC 7.4.2.8]
ftsY (HH213_16275): signal recognition particle-docking protein FtsY [K03110]
secB (HH213_12375): protein-export chaperone SecB [K03071]
ffh (HH213_06810): signal recognition particle protein [K03106; EC 3.6.5.4]
tatA (HH213_10295): Sec-independent protein translocase subunit TatA [K03116]
tatB (HH213_10290): Sec-independent protein translocase subunit TatB [K03117]
tatC (HH213_10285): twin-arginine translocase subunit TatC [K03118]
tssI (HH213_03955): type VI secretion system tip protein VgrG [K11904]
HH213_09510: type VI secretion system tip protein VgrG [K11904]
HH213_02125: type VI secretion system tube protein Hcp [K11903]
HH213_27915: type VI secretion system tube protein Hcp [K11903]
tssM (HH213_02165): type VI secretion system membrane subunit TssM [K11891]
tssM (HH213_27875): type VI secretion system membrane subunit TssM [K11891]
HH213_02150: DotU family type IV/VI secretion system protein [K11892]
HH213_27940: DotU family type IV/VI secretion system protein [K11892]
tssH (HH213_02115): type VI secretion system ATPase TssH [K11907]
tssH (HH213_27895): type VI secretion system ATPase TssH [K11907]
